One subsystem of EMBL GEMs Kutzneria albida DSM 43870, a genome-scale metabolic model of Kutzneria albida DSM 43870: 18 reactions and 24 genes.
The model file names no subsystems; reactions are grouped by the subsystem or pathway that their identifiers have in BiGG, VMH, KEGG or MetaCyc, so a group may be only a fragment of its pathway.

reaction | equation | compartment | EC | gene rule | PMID
3-hydroxyisobutyryl-CoA hydrolase | H2O + (S)-3-Hydroxyisobutyryl-CoA -> CoA + H+ + 3-Hydroxy-2-methylpropanoate | cytosol | 3.1.2.4 | WP_030110701.1 | -
3-hydroxyisobutyrate dehydrogenase | NAD+ + 3-Hydroxy-2-methylpropanoate -> H+ + NADH + (S)-Methylmalonate semialdehyde | cytosol | 1.1.1.35 | WP_025357093.1 or WP_042222167.1 | -
Acetolactate synthase | H+ + 2 Pyruvate -> (S)-2-Acetolactate + CO2 | cytosol | 2.2.1.6 | (WP_025356355.1 and WP_025360611.1) or (WP_025360611.1 and WP_035976200.1) | -
Acyl CoA dehydrogenase  isobutyryl CoA | O2 + 2 Isobutyryl-CoA -> 2 H2O + 2 2-Methylprop-2-enoyl-CoA | cytosol | 1.3.99.2 | WP_025358921.1 or WP_025359485.1 or WP_025360952.1 | -
Dihydroxy-acid dehydratase (2,3-dihydroxy-3-methylbutanoate) | (R)-2,3-Dihydroxy-3-methylbutanoate -> 3-Methyl-2-oxobutanoate + H2O | cytosol | 4.2.1.9 | WP_025354142.1 or WP_025354535.1 or WP_025356364.1 or WP_025360614.1 | -
2-isopropylmalate synthase | 3-Methyl-2-oxobutanoate + Acetyl-CoA + H2O -> 3-Carboxy-3-hydroxy-4-methylpentanoate + CoA + H+ | cytosol | 2.3.3.13 | WP_025353924.1 or WP_025360602.1 | -
2-isopropylmalate hydratase | 2-Isopropylmaleate + H2O <-> 3-Carboxy-3-hydroxy-4-methylpentanoate | cytosol | 4.2.1.33 | WP_025360594.1 and WP_025360595.1 | -
Valine transaminase | 2-Oxoglutarate + L-Valine <-> 3-Methyl-2-oxobutanoate + L-Glutamate | cytosol | 2.6.1.6 | WP_025355504.1 or WP_025357864.1 | -
Isoleucine transaminase | 2-Oxoglutarate + L-Isoleucine <-> (S)-3-Methyl-2-oxopentanoate + L-Glutamate | cytosol | 2.6.1.42 | WP_025355504.1 or WP_025357864.1 | -
Leucine transaminase | 2-Oxoglutarate + L-Leucine <-> 4-Methyl-2-oxopentanoate + L-Glutamate | cytosol | 2.6.1.67 | WP_025355504.1 | -
Leucine transaminase (irreversible) | 4-Methyl-2-oxopentanoate + L-Glutamate -> 2-Oxoglutarate + L-Leucine | cytosol | 2.6.1.67 | WP_025357864.1 | -
3-isopropylmalate dehydrogenase | 3-Carboxy-2-hydroxy-4-methylpentanoate + NAD+ -> 3-Carboxy-4-methyl-2-oxopentanoate + H+ + NADH | cytosol | 1.1.1.85 | WP_025356032.1 or WP_025360607.1 | -
2-Oxo-4-methyl-3-carboxypentanoate decarboxylation | 3-Carboxy-4-methyl-2-oxopentanoate + H+ -> 4-Methyl-2-oxopentanoate + CO2 | cytosol | 1.1.1.85 | none (spontaneous) | -
3-isopropylmalate dehydratase | 3-Carboxy-2-hydroxy-4-methylpentanoate <-> 2-Isopropylmaleate + H2O | cytosol | 4.2.1.33 | WP_025360594.1 and WP_025360595.1 | -
L-threonine deaminase | L-Threonine -> 2-Oxobutanoate + Ammonium | cytosol | 4.3.1.19 | WP_025354478.1 or WP_035966951.1 | -
2-aceto-2-hydroxybutanoate synthase | 2-Oxobutanoate + H+ + Pyruvate -> (S)-2-Aceto-2-hydroxybutanoate + CO2 | cytosol | 2.2.1.6 | - | -
Ketol-acid reductoisomerase (2-Acetolactate) | (S)-2-Aceto-2-hydroxybutanoate + H+ + NADPH <-> (R)-2,3-Dihydroxy-3-methylpentanoate + NADP+ | cytosol | 1.1.1.86 | WP_025360610.1 | -
Dihydroxy-acid dehydratase (2,3-dihydroxy-3-methylpentanoate) | (R)-2,3-Dihydroxy-3-methylpentanoate -> (S)-3-Methyl-2-oxopentanoate + H2O | cytosol | 4.2.1.9 | WP_025354142.1 or WP_025354535.1 or WP_025356364.1 or WP_025360614.1 | -

Genes: WP_030110701.1, WP_025356355.1, WP_025360611.1, WP_035976200.1, WP_025358921.1, WP_025359485.1, WP_025360952.1, WP_025354142.1, WP_025354535.1, WP_025356364.1, WP_025360614.1, WP_025357093.1, WP_042222167.1, WP_025355504.1, WP_025357864.1, WP_025356032.1, WP_025360607.1, WP_025360594.1, WP_025360595.1, WP_025353924.1, WP_025360602.1, WP_025360610.1, WP_025354478.1, WP_035966951.1

Subsystem: Valine, leucine, and isoleucine metabolism